UDP-α-D-galactose biosynthesis

Organism: Daucus carota subsp. Sativus
Source: CarrotCyc enzyme list, placed on PMN pathways by enzyme name (computationally predicted pathway/genome database)

Identifier: PWY-7344
Synonyms: UDP-D-galactose biosynthesis
Pathway class: UDP-sugar Biosynthesis
Linked pathways: UDP-α-D-glucose -> UDP-α-D-glucose biosynthesis I
Evidence in the reference record: experimental

Summary (from the reference record of this pathway):
UDP-α-D-galactose is the activated form of D-galactopyranose. While it is often produced as an intermediate of galactose catabolism (see D-galactose degradation I (Leloir pathway)), this nucleotide sugar is also involved in the production of many types of polysaccharides, glycans, and glycoconjugates in both prokaryotes and eukaryotes. In prokaryotes, UDP-α-D-galactose is a common precursor for O-antigens and S-layer polysaccharides (see superpathway of UDP-glucose-derived O-antigen building blocks biosynthesis), protein glycosylation (see for example protein O-glycosylation (bacterial)) and cell wall polymers (see mycolyl-arabinogalactan-peptidoglycan complex biosynthesis). A few examples for eukaryotic polysaccharides whose biosynthesis requires UDP-α-D-galactose include xyloglucans (xyloglucan biosynthesis), glycolipids (galactolipid biosynthesis I), glycosaminoglycans (glycosaminoglycan-protein linkage region biosynthesis), glycoalkaloids (α-solanine/α-chaconine biosynthesis), fagopyritols (A series fagopyritols biosynthesis) and saponins (soybean saponin I biosynthesis).

Reactions in order:
1. UDP-α-D-glucose <=> UDP-α-D-galactose (EC 5.1.3.2; UDPGLUCEPIM-RXN)
   enzyme: UDP-glucose 4-epimerase, encoded by DCAR_021534, DCAR_008486, DCAR_008415, DCAR_016010, DCAR_023360, DCAR_018833, DCAR_026993

Genes (7): DCAR_021534, DCAR_008486, DCAR_008415, DCAR_016010, DCAR_023360, DCAR_018833, DCAR_026993
